Regulon: Achn040131 targets
Species: Actinidia chinensis
Database: PlantRegMap
Method: promoter scan with the factor's binding motif, no further support

Genes with the motif in their promoter (2403):
Achn217431 Achn359931 Achn390481 Achn139241 Achn365231 Achn224531 Achn118101 Achn294821 Achn130291 Achn358371 Achn041271 Achn058231 Achn238211 Achn301241 Achn336421 Achn158281 Achn069091 Achn335221 Achn283171 Achn388691 Achn318511 Achn210321 Achn115401 Achn152871 Achn078881
Achn300171 Achn013051 Achn075411 Achn141891 Achn151801 Achn154411 Achn192061 Achn029421 Achn153411 Achn128731 Achn240321 Achn058051 Achn029101 Achn022561 Achn194651 Achn169361 Achn225981 Achn299341 Achn342921 Achn313011 Achn147151 Achn168401 Achn001461 Achn385731 Achn313961
Achn278471 Achn000571 Achn370411 Achn183531 Achn080831 Achn136391 Achn378541 Achn331501 Achn059551 Achn333451 Achn215371 Achn242691 Achn163141 Achn130511 Achn176391 Achn390721 Achn067291 Achn380981 Achn132011 Achn130131 Achn040131 Achn233911 Achn139881 Achn295861 Achn010661
Achn126001 Achn164911 Achn267031 Achn059681 Achn304421 Achn302001 Achn274241 Achn004081 Achn289831 Achn064921 Achn198581 Achn327671 Achn367851 Achn193871 Achn080381 Achn350941 Achn081761 Achn117321 Achn343851 Achn089691 Achn106651 Achn007211 Achn058921 Achn361611 Achn294991
Achn251161 Achn239551 Achn322721 Achn245771 Achn140171 Achn170491 Achn008521 Achn317291 Achn286481 Achn143171 Achn199051 Achn145391 Achn361521 Achn326631 Achn243561 Achn384481 Achn273661 Achn018551 Achn273841 Achn352571 Achn320981 Achn072651 Achn024871 Achn229951 Achn281761
Achn089071 Achn183891 Achn117431 Achn020261 Achn137281 Achn090611 Achn009101 Achn120661 Achn034511 Achn058281 Achn064701 Achn083841 Achn226181 Achn109301 Achn164641 Achn121901 Achn128741 Achn127151 Achn197901 Achn164241 Achn210451 Achn273871 Achn088681 Achn196951 Achn122481
Achn209751 Achn321911 Achn186521 Achn311081 Achn385961 Achn043701 Achn283011 Achn024051 Achn032071 Achn140631 Achn269331 Achn153781 Achn102851 Achn356091 Achn010621 Achn133801 Achn076501 Achn009861 Achn312421 Achn005281 Achn029761 Achn291161 Achn018681 Achn181011 Achn385881
Achn384141 Achn159421 Achn044221 Achn161291 Achn362861 Achn255041 Achn262621 Achn194801 Achn114481 Achn033171 Achn294201 Achn253151 Achn178661 Achn271941 Achn102311 Achn022071 Achn135801 Achn142651 Achn343251 Achn283781 Achn119181 Achn250091 Achn358571 Achn137271 Achn261801
Achn204121 Achn296211 Achn030351 Achn221681 Achn282701 Achn380731 Achn164771 Achn265261 Achn121011 Achn207471 Achn038041 Achn302981 Achn384471 Achn124581 Achn261831 Achn344581 Achn333731 Achn303091 Achn321181 Achn015761 Achn261341 Achn149961 Achn100801 Achn260861 Achn298731
Achn225121 Achn325091 Achn170761 Achn128561 Achn008551 Achn152991 Achn056941 Achn069101 Achn006371 Achn312331 Achn339371 Achn212101 Achn230091 Achn196191 Achn228901 Achn384451 Achn164651 Achn368411 Achn023611 Achn375041 Achn029001 Achn017091 Achn174641 Achn013491 Achn102931
Achn271141 Achn242931 Achn349841 Achn030521 Achn242751 Achn000711 Achn305291 Achn285121 Achn207731 Achn104171 Achn378121 Achn002331 Achn040171 Achn233461 Achn335581 Achn193531 Achn241531 Achn129321 Achn389111 Achn023451 Achn100811 Achn149461 Achn089631 Achn332911 Achn232281
Achn231311 Achn390061 Achn162991 Achn087331 Achn233171 Achn054311 Achn351601 Achn176551 Achn278181 Achn368561 Achn131851 Achn153041 Achn298571 Achn136241 Achn113651 Achn108961 Achn255891 Achn349081 Achn289681 Achn294331 Achn232641 Achn207511 Achn104681 Achn281511 Achn262991
Achn111021 Achn209821 Achn358321 Achn044621 Achn274071 Achn178831 Achn153851 Achn284171 Achn048851 Achn101151 Achn353581 Achn148321 Achn215021 Achn213321 Achn340801 Achn266191 Achn170471 Achn195151 Achn093061 Achn385531 Achn228201 Achn348831 Achn285491 Achn230641 Achn306151
Achn157601 Achn081161 Achn311621 Achn267351 Achn111271 Achn133791 Achn245431 Achn130101 Achn228691 Achn198301 Achn094511 Achn385291 Achn321461 Achn362911 Achn264361 Achn386961 Achn021011 Achn339121 Achn375731 Achn227221 Achn242021 Achn000981 Achn247451 Achn271421 Achn273131
Achn380441 Achn216601 Achn303561 Achn204721 Achn230911 Achn041171 Achn189781 Achn253051 Achn199381 Achn290081 Achn243721 Achn050891 Achn160981 Achn095011 Achn321791 Achn066951 Achn199921 Achn216901 Achn029201 Achn329581 Achn015651 Achn050371 Achn307291 Achn209411 Achn380951
Achn241541 Achn044371 Achn034441 Achn151181 Achn240061 Achn363481 Achn287581 Achn015771 Achn005441 Achn088701 Achn339241 Achn241411 Achn220721 Achn056661 Achn067321 Achn279421 Achn269111 Achn101611 Achn299131 Achn164211 Achn285571 Achn210541 Achn112641 Achn328081 Achn179941
Achn365481 Achn254901 Achn038291 Achn014461 Achn079111 Achn040251 Achn196531 Achn341511 Achn060281 Achn326401 Achn281631 Achn148401 Achn358701 Achn369011 Achn299091 Achn353631 Achn136551 Achn383401 Achn292061 Achn323041 Achn016721 Achn004371 Achn042031 Achn009161 Achn097901
Achn192961 Achn141441 Achn035771 Achn325461 Achn059531 Achn121731 Achn058781 Achn099241 Achn269441 Achn086601 Achn062591 Achn039531 Achn159461 Achn297461 Achn337511 Achn187481 Achn363131 Achn155121 Achn311461 Achn004001 Achn349671 Achn084731 Achn006191 Achn109111 Achn316091
Achn205641 Achn275591 Achn191791 Achn122491 Achn293801 Achn054531 Achn161031 Achn087821 Achn131501 Achn149071 Achn271111 Achn257811 Achn167231 Achn320021 Achn258151 Achn031041 Achn382201 Achn366831 Achn354411 Achn388461 Achn125831 Achn318081 Achn058351 Achn095281 Achn149371
Achn369321 Achn235051 Achn386271 Achn056111 Achn276121 Achn020691 Achn385631 Achn042001 Achn145821 Achn139521 Achn364751 Achn358921 Achn304411 Achn123701 Achn141061 Achn075651 Achn216841 Achn089451 Achn228361 Achn201291 Achn084841 Achn078021 Achn360451 Achn213771 Achn185451
Achn328381 Achn085661 Achn224131 Achn208991 Achn337181 Achn388821 Achn003381 Achn063391 Achn146321 Achn058751 Achn255241 Achn200511 Achn107261 Achn385471 Achn369211 Achn180521 Achn357111 Achn277711 Achn314491 Achn043781 Achn251891 Achn083421 Achn004491 Achn367081 Achn020701
Achn060381 Achn088621 Achn094501 Achn191751 Achn322831 Achn225301 Achn121881 Achn127801 Achn098111 Achn137671 Achn173021 Achn356561 Achn139841 Achn309731 Achn145541 Achn215471 Achn370501 Achn208801 Achn173091 Achn162721 Achn118131 Achn088741 Achn307251 Achn021421 Achn272341
Achn305421 Achn383901 Achn128221 Achn051601 Achn312071 Achn338621 Achn230421 Achn273001 Achn139981 Achn048651 Achn366201 Achn286711 Achn364441 Achn213611 Achn207671 Achn062721 Achn195371 Achn092021 Achn112151 Achn163231 Achn253041 Achn298671 Achn252411 Achn259991 Achn148511
Achn329031 Achn218211 Achn373001 Achn263481 Achn089741 Achn341751 Achn390421 Achn367871 Achn255841 Achn261251 Achn277661 Achn357411 Achn170921 Achn155651 Achn256511 Achn065641 Achn296161 Achn372451 Achn126781 Achn340891 Achn216891 Achn158721 Achn258261 Achn135661 Achn107211
Achn335031 Achn226991 Achn049351 Achn137361 Achn186421 Achn120951 Achn153331 Achn367821 Achn287741 Achn027041 Achn126811 Achn142121 Achn185731 Achn012861 Achn307381 Achn008611 Achn194501 Achn357321 Achn235951 Achn165401 Achn206661 Achn280501 Achn167151 Achn174841 Achn035541
Achn204831 Achn043211 Achn004451 Achn265821 Achn151251 Achn184391 Achn283971 Achn208171 Achn040391 Achn319141 Achn148491 Achn033241 Achn185221 Achn182611 Achn240961 Achn147551 Achn340931 Achn056091 Achn157831 Achn277141 Achn128171 Achn185741 Achn129801 Achn224431 Achn312791
Achn233021 Achn187861 Achn207101 Achn082341 Achn045901 Achn204021 Achn216411 Achn383641 Achn095071 Achn229051 Achn164171 Achn185561 Achn099401 Achn348431 Achn350191 Achn011661 Achn231671 Achn162761 Achn339591 Achn356941 Achn341311 Achn354801 Achn020421 Achn051451 Achn003361
Achn205611 Achn017141 Achn213601 Achn057861 Achn000611 Achn321421 Achn134741 Achn099781 Achn183601 Achn213451 Achn128181 Achn208981 Achn003051 Achn075391 Achn317541 Achn369651 Achn022511 Achn386121 Achn041771 Achn242331 Achn138501 Achn172301 Achn249161 Achn117271 Achn295741
Achn278531 Achn261421 Achn208351 Achn263041 Achn200481 Achn235681 Achn286041 Achn044381 Achn258911 Achn313271 Achn157331 Achn174481 Achn370331 Achn295131 Achn082671 Achn350011 Achn184501 Achn188251 Achn268891 Achn232671 Achn319931 Achn143501 Achn053251 Achn214011 Achn329061
Achn367351 Achn342141 Achn088671 Achn382061 Achn130971 Achn270571 Achn083701 Achn162881 Achn095651 Achn039601 Achn312971 Achn016271 Achn185661 Achn131431 Achn276801 Achn208821 Achn178511 Achn357461 Achn315571 Achn214381 Achn342841 Achn303691 Achn092561 Achn201621 Achn111031
Achn073781 Achn162081 Achn088081 Achn097871 Achn201691 Achn309191 Achn009231 Achn277231 Achn269641 Achn218581 Achn138861 Achn207801 Achn190491 Achn334821 Achn388131 Achn341931 Achn176331 Achn385651 Achn055131 Achn245231 Achn331361 Achn277761 Achn014321 Achn357331 Achn174101
Achn273981 Achn360621 Achn362391 Achn144841 Achn043671 Achn098141 Achn185631 Achn028361 Achn379351 Achn153731 Achn238441 Achn297691 Achn294111 Achn385931 Achn299901 Achn087801 Achn299261 Achn165241 Achn327751 Achn241371 Achn165331 Achn178591 Achn239751 Achn295881 Achn211011
Achn172461 Achn266891 Achn055011 Achn250891 Achn272531 Achn353661 Achn052841 Achn223281 Achn172431 Achn351131 Achn111301 Achn056501 Achn126871 Achn258131 Achn037811 Achn174441 Achn041621 Achn335681 Achn072221 Achn380201 Achn212961 Achn177931 Achn147621 Achn205321 Achn355471
Achn095981 Achn330051 Achn373311 Achn326391 Achn163911 Achn073891 Achn079281 Achn175181 Achn193451 Achn294531 Achn318631 Achn375291 Achn345061 Achn379021 Achn110961 Achn234641 Achn024301 Achn013411 Achn133731 Achn143741 Achn113771 Achn236791 Achn043511 Achn014161 Achn102031
Achn317251 Achn030781 Achn119191 Achn021971 Achn119531 Achn267361 Achn207641 Achn312921 Achn298781 Achn040261 Achn152281 Achn223911 Achn225411 Achn109271 Achn178891 Achn186011 Achn370471 Achn236131 Achn122891 Achn383721 Achn158301 Achn255671 Achn376541 Achn053901 Achn319881
Achn298921 Achn231231 Achn351811 Achn354391 Achn302881 Achn036391 Achn179391 Achn162571 Achn308341 Achn008071 Achn019631 Achn166401 Achn062281 Achn005241 Achn175821 Achn247921 Achn047001 Achn072211 Achn297281 Achn307321 Achn302061 Achn241611 Achn075551 Achn151411 Achn232131
Achn331891 Achn154431 Achn263781 Achn244711 Achn233471 Achn171371 Achn314621 Achn376211 Achn241671 Achn018001 Achn143891 Achn130241 Achn287911 Achn005041 Achn028691 Achn139061 Achn259411 Achn227131 Achn210671 Achn183681 Achn172351 Achn173441 Achn080691 Achn265581 Achn261811
Achn322001 Achn231711 Achn242161 Achn116701 Achn292481 Achn249821 Achn032201 Achn248701 Achn296281 Achn139661 Achn091081 Achn019071 Achn284411 Achn334501 Achn217351 Achn243541 Achn292571 Achn231391 Achn194351 Achn038951 Achn105621 Achn342631 Achn004951 Achn326601 Achn362281
Achn199851 Achn068591 Achn160431 Achn199101 Achn329431 Achn282151 Achn072861 Achn221891 Achn172961 Achn008161 Achn217341 Achn155451 Achn193241 Achn297901 Achn036421 Achn082861 Achn157991 Achn381111 Achn348301 Achn239971 Achn365681 Achn383631 Achn290471 Achn176271 Achn273181
Achn175301 Achn044821 Achn050951 Achn071431 Achn059291 Achn300241 Achn070761 Achn230661 Achn046541 Achn249501 Achn244941 Achn053721 Achn326851 Achn386281 Achn115841 Achn199481 Achn158251 Achn356271 Achn160841 Achn148741 Achn152411 Achn315741 Achn206041 Achn375861 Achn209171
Achn049731 Achn053731 Achn299831 Achn342331 Achn191911 Achn330421 Achn118231 Achn141341 Achn145361 Achn368031 Achn350811 Achn168951 Achn114771 Achn027091 Achn326841 Achn043411 Achn133081 Achn231601 Achn124361 Achn112301 Achn011741 Achn035801 Achn267731 Achn325451 Achn211341
Achn295001 Achn236781 Achn227481 Achn197031 Achn061281 Achn389301 Achn387261 Achn222901 Achn279841 Achn037201 Achn226131 Achn108451 Achn319531 Achn214231 Achn317171 Achn129391 Achn362511 Achn233891 Achn196251 Achn316791 Achn301821 Achn146291 Achn228801 Achn115611 Achn270091
Achn166951 Achn128411 Achn284671 Achn213171 Achn028121 Achn379601 Achn234931 Achn336531 Achn342281 Achn221191 Achn124541 Achn056071 Achn347741 Achn170811 Achn243071 Achn024291 Achn078451 Achn303671 Achn136401 Achn175201 Achn241141 Achn376931 Achn108231 Achn320301 Achn344171
Achn150681 Achn133981 Achn304691 Achn306931 Achn100381 Achn007771 Achn091341 Achn087141 Achn334211 Achn115601 Achn248421 Achn144141 Achn257781 Achn004341 Achn131791 Achn229701 Achn307791 Achn083021 Achn158731 Achn369341 Achn055041 Achn164381 Achn338941 Achn237581 Achn141071
Achn298951 Achn224121 Achn249351 Achn358731 Achn330161 Achn207681 Achn043901 Achn089411 Achn254671 Achn200911 Achn088751 Achn099611 Achn295591 Achn300601 Achn247431 Achn293731 Achn353601 Achn081201 Achn274041 Achn347531 Achn050741 Achn113691 Achn282921 Achn094581 Achn385971
Achn262271 Achn096251 Achn385111 Achn212381 Achn162301 Achn295471 Achn271341 Achn084151 Achn121091 Achn057231 Achn291691 Achn172951 Achn039291 Achn339031 Achn385151 Achn068071 Achn279471 Achn292791 Achn207211 Achn259081 Achn303101 Achn237101 Achn053331 Achn224771 Achn130211
Achn038851 Achn347851 Achn183541 Achn104931 Achn192911 Achn068251 Achn211741 Achn022241 Achn276421 Achn117461 Achn152141 Achn342791 Achn291031 Achn177841 Achn059691 Achn370881 Achn245611 Achn033471 Achn024821 Achn071801 Achn170501 Achn386861 Achn154501 Achn039461 Achn237601
Achn044241 Achn272491 Achn115901 Achn260701 Achn344771 Achn224311 Achn377931 Achn384871 Achn157741 Achn109591 Achn234211 Achn191851 Achn376051 Achn162471 Achn366171 Achn239531 Achn127771 Achn067621 Achn365601 Achn187871 Achn300431 Achn315301 Achn387711 Achn089991 Achn289751
Achn187371 Achn327491 Achn076861 Achn364311 Achn334371 Achn359711 Achn048311 Achn294181 Achn270841 Achn385451 Achn002761 Achn305431 Achn202861 Achn385951 Achn058201 Achn386131 Achn173241 Achn353211 Achn300231 Achn224851 Achn252601 Achn362081 Achn366541 Achn200881 Achn179141
Achn199311 Achn332371 Achn153311 Achn188231 Achn184051 Achn199721 Achn021001 Achn328701 Achn159961 Achn292171 Achn152631 Achn343081 Achn280841 Achn021611 Achn326171 Achn035661 Achn066691 Achn355961 Achn170141 Achn124161 Achn228751 Achn017381 Achn341521 Achn180741 Achn307361
Achn147111 Achn297651 Achn143201 Achn166321 Achn089081 Achn118301 Achn238451 Achn173731 Achn015971 Achn115591 Achn351531 Achn114541 Achn236881 Achn093961 Achn158741 Achn220711 Achn265231 Achn067841 Achn170661 Achn120111 Achn055961 Achn075361 Achn289001 Achn043081 Achn377711
Achn374541 Achn014221 Achn083241 Achn102291 Achn157801 Achn161591 Achn016761 Achn238181 Achn014871 Achn294571 Achn085691 Achn061251 Achn321671 Achn298491 Achn091671 Achn174681 Achn168771 Achn094461 Achn210271 Achn230781 Achn044001 Achn262731 Achn229431 Achn267271 Achn121641
Achn124951 Achn245391 Achn286931 Achn006041 Achn215181 Achn093401 Achn302051 Achn050641 Achn015631 Achn249401 Achn115281 Achn008381 Achn136181 Achn362151 Achn331901 Achn236311 Achn384571 Achn332351 Achn108011 Achn313581 Achn195601 Achn027401 Achn058221 Achn048061 Achn143341
Achn344951 Achn276141 Achn316801 Achn351691 Achn271121 Achn003401 Achn322401 Achn106461 Achn275391 Achn161551 Achn014611 Achn200141 Achn240021 Achn035681 Achn086991 Achn187821 Achn164621 Achn131441 Achn168391 Achn088331 Achn158091 Achn372891 Achn300381 Achn386681 Achn104311
Achn174051 Achn337491 Achn173231 Achn196621 Achn259621 Achn016121 Achn048111 Achn201171 Achn363141 Achn187011 Achn217651 Achn003101 Achn361841 Achn239121 Achn152071 Achn154351 Achn253241 Achn246041 Achn323131 Achn086091 Achn311121 Achn364971 Achn159271 Achn243651 Achn104031
Achn064711 Achn329451 Achn157501 Achn301281 Achn173751 Achn012901 Achn307131 Achn098521 Achn030461 Achn389751 Achn354811 Achn156841 Achn297091 Achn232021 Achn054281 Achn338081 Achn037481 Achn341471 Achn002441 Achn328141 Achn180431 Achn080371 Achn221341 Achn056631 Achn279651
Achn143811 Achn324571 Achn070661 Achn358631 Achn177291 Achn077441 Achn363781 Achn308611 Achn156811 Achn212781 Achn247321 Achn061871 Achn219511 Achn329301 Achn092551 Achn356501 Achn158001 Achn037951 Achn221331 Achn325271 Achn240081 Achn064211 Achn278521 Achn280011 Achn096061
Achn022591 Achn096801 Achn174251 Achn011581 Achn222651 Achn173861 Achn159001 Achn175361 Achn233711 Achn089101 Achn019991 Achn032021 Achn027751 Achn019671 Achn286531 Achn241171 Achn065461 Achn047541 Achn057301 Achn206591 Achn203731 Achn119941 Achn369621 Achn188181 Achn297611
Achn031951 Achn321831 Achn259271 Achn228911 Achn063611 Achn131341 Achn307701 Achn109401 Achn388741 Achn374971 Achn095251 Achn310151 Achn153891 Achn037991 Achn016031 Achn387871 Achn283881 Achn349611 Achn289111 Achn204481 Achn068551 Achn235861 Achn050271 Achn054551 Achn019571
Achn112671 Achn281561 Achn345971 Achn061221 Achn120391 Achn246921 Achn070771 Achn121161 Achn168991 Achn303321 Achn112921 Achn059071 Achn351411 Achn187801 Achn129781 Achn314781 Achn327091 Achn268711 Achn134391 Achn075821 Achn287901 Achn131751 Achn255411 Achn012661 Achn212991
Achn012541 Achn075581 Achn220681 Achn270801 Achn074521 Achn182961 Achn356651 Achn048231 Achn268141 Achn246021 Achn004021 Achn180511 Achn386411 Achn173991 Achn291181 Achn004641 Achn027081 Achn307231 Achn273651 Achn186341 Achn211731 Achn236391 Achn217291 Achn194221 Achn014311
Achn181111 Achn286541 Achn030381 Achn130231 Achn346211 Achn262021 Achn031051 Achn089351 Achn164401 Achn188811 Achn262711 Achn387141 Achn238461 Achn239321 Achn288261 Achn304671 Achn264001 Achn363551 Achn023271 Achn026801 Achn228831 Achn224781 Achn320721 Achn016361 Achn180271
Achn312011 Achn055671 Achn139371 Achn152441 Achn315221 Achn189491 Achn293861 Achn276101 Achn220231 Achn018261 Achn167201 Achn305571 Achn211401 Achn080801 Achn248821 Achn243841 Achn357571 Achn090351 Achn297411 Achn059171 Achn033381 Achn027591 Achn069061 Achn002201 Achn154951
Achn161701 Achn328871 Achn213291 Achn387821 Achn277681 Achn263091 Achn222781 Achn050631 Achn362011 Achn266031 Achn308421 Achn231041 Achn176791 Achn227161 Achn131691 Achn232941 Achn131291 Achn113521 Achn151461 Achn376291 Achn327841 Achn018421 Achn222621 Achn352921 Achn039681
Achn132221 Achn246641 Achn363541 Achn029311 Achn331091 Achn019921 Achn032171 Achn212671 Achn292081 Achn354231 Achn337241 Achn060411 Achn318271 Achn286411 Achn044901 Achn157231 Achn022271 Achn309641 Achn115211 Achn148981 Achn242191 Achn235431 Achn103621 Achn365991 Achn273641
Achn383881 Achn089361 Achn321131 Achn074351 Achn248991 Achn342811 Achn220941 Achn007751 Achn052231 Achn377721 Achn195581 Achn351401 Achn210931 Achn064761 Achn296361 Achn256761 Achn390381 Achn096431 Achn308841 Achn076781 Achn101261 Achn228711 Achn184101 Achn378341 Achn025521
Achn171391 Achn336161 Achn052351 Achn117101 Achn185681 Achn382431 Achn127961 Achn188761 Achn351521 Achn312221 Achn113671 Achn038571 Achn366581 Achn317861 Achn133251 Achn030251 Achn131241 Achn133531 Achn230461 Achn245731 Achn041441 Achn115361 Achn052321 Achn155761 Achn194531
Achn198221 Achn033421 Achn382791 Achn095021 Achn205301 Achn060331 Achn133041 Achn027731 Achn328151 Achn107581 Achn226891 Achn283481 Achn304811 Achn267691 Achn196721 Achn088731 Achn149751 Achn390211 Achn323761 Achn244421 Achn131561 Achn108741 Achn304371 Achn151991 Achn215461
Achn018541 Achn132491 Achn188141 Achn288821 Achn388321 Achn070391 Achn166111 Achn282121 Achn167721 Achn192691 Achn350221 Achn224711 Achn287021 Achn091071 Achn216561 Achn280741 Achn172421 Achn362931 Achn003591 Achn251621 Achn075811 Achn245881 Achn101631 Achn301481 Achn036641
Achn070221 Achn076851 Achn138371 Achn305941 Achn307881 Achn003171 Achn360101 Achn086901 Achn003941 Achn222101 Achn191341 Achn228381 Achn131401 Achn320681 Achn048211 Achn366701 Achn221271 Achn265411 Achn203871 Achn276841 Achn061771 Achn383911 Achn129821 Achn324081 Achn136891
Achn147901 Achn070601 Achn126381 Achn029401 Achn268691 Achn147081 Achn080991 Achn196771 Achn012291 Achn228351 Achn282841 Achn104331 Achn290991 Achn032961 Achn146491 Achn098171 Achn302961 Achn242111 Achn383891 Achn035701 Achn326261 Achn210891 Achn165101 Achn297391 Achn002271
Achn221361 Achn218071 Achn030041 Achn073481 Achn380601 Achn320901 Achn090781 Achn099861 Achn169191 Achn007431 Achn177271 Achn323531 Achn118531 Achn051841 Achn193211 Achn075071 Achn269061 Achn253251 Achn152691 Achn012931 Achn166391 Achn385131 Achn139711 Achn020611 Achn093481
Achn045101 Achn303651 Achn370481 Achn315711 Achn103171 Achn187251 Achn195251 Achn159621 Achn104651 Achn073361 Achn371631 Achn367181 Achn284061 Achn064061 Achn132421 Achn170171 Achn077011 Achn299481 Achn352761 Achn062051 Achn057521 Achn325151 Achn123471 Achn057451 Achn140511
Achn117631 Achn293071 Achn227511 Achn039511 Achn197721 Achn149231 Achn315471 Achn002091 Achn200491 Achn139591 Achn365081 Achn065971 Achn303031 Achn041631 Achn098031 Achn363991 Achn239341 Achn273431 Achn201611 Achn127481 Achn060161 Achn112661 Achn022831 Achn057271 Achn328501
Achn236191 Achn023331 Achn121041 Achn368891 Achn390341 Achn276481 Achn157391 Achn364671 Achn148141 Achn277871 Achn152291 Achn293621 Achn229471 Achn278601 Achn013021 Achn103461 Achn102401 Achn316471 Achn257631 Achn252811 Achn208371 Achn323891 Achn286231 Achn212551 Achn327931
Achn006291 Achn160111 Achn134771 Achn060751 Achn268901 Achn356791 Achn252771 Achn362451 Achn211111 Achn005391 Achn302301 Achn109361 Achn076961 Achn338311 Achn042561 Achn084081 Achn220751 Achn314581 Achn133091 Achn125941 Achn232461 Achn351881 Achn106381 Achn252731 Achn206531
Achn289671 Achn017331 Achn294431 Achn338141 Achn083501 Achn177851 Achn229571 Achn065281 Achn076671 Achn138871 Achn249341 Achn078621 Achn298221 Achn263421 Achn372781 Achn131611 Achn367161 Achn008811 Achn213231 Achn067631 Achn193221 Achn197521 Achn138911 Achn237251 Achn349931
Achn073081 Achn212751 Achn166821 Achn296581 Achn358111 Achn168731 Achn000671 Achn175051 Achn108971 Achn352801 Achn234231 Achn329231 Achn017941 Achn262201 Achn313611 Achn373101 Achn096241 Achn228561 Achn151981 Achn371991 Achn067451 Achn247301 Achn119611 Achn211051 Achn165091
Achn161841 Achn178241 Achn094191 Achn078081 Achn289071 Achn341431 Achn100911 Achn312501 Achn196121 Achn338391 Achn242341 Achn285431 Achn054851 Achn226291 Achn185711 Achn069481 Achn153491 Achn250471 Achn390191 Achn300281 Achn281241 Achn167401 Achn099111 Achn353061 Achn093921
Achn169181 Achn371041 Achn202261 Achn343871 Achn011541 Achn367631 Achn067421 Achn020861 Achn032181 Achn079371 Achn090031 Achn149151 Achn249611 Achn337271 Achn177871 Achn340991 Achn212801 Achn088071 Achn367621 Achn371301 Achn387471 Achn298621 Achn371581 Achn326761 Achn331961
Achn160191 Achn253411 Achn009241 Achn210711 Achn383171 Achn273601 Achn368221 Achn000221 Achn234411 Achn281251 Achn315271 Achn093091 Achn256531 Achn207071 Achn016381 Achn213191 Achn085171 Achn297941 Achn268201 Achn153701 Achn016691 Achn066621 Achn189451 Achn326091 Achn294001
Achn294981 Achn244501 Achn251031 Achn326681 Achn339111 Achn373221 Achn039541 Achn010921 Achn307781 Achn019731 Achn044911 Achn239191 Achn166611 Achn237031 Achn090291 Achn099801 Achn016331 Achn255951 Achn333381 Achn254331 Achn261721 Achn245201 Achn290261 Achn342981 Achn077161
Achn229851 Achn088551 Achn300711 Achn049331 Achn067161 Achn281821 Achn368321 Achn066101 Achn141781 Achn299651 Achn185791 Achn334491 Achn370851 Achn228811 Achn231471 Achn221531 Achn383431 Achn331331 Achn173521 Achn277921 Achn292851 Achn150041 Achn029341 Achn275261 Achn349961
Achn180311 Achn192021 Achn361421 Achn373791 Achn153571 Achn099351 Achn229671 Achn259021 Achn180821 Achn030871 Achn353521 Achn350511 Achn083231 Achn130501 Achn088161 Achn147001 Achn061981 Achn000051 Achn251771 Achn078891 Achn375441 Achn174411 Achn188391 Achn230131 Achn283611
Achn281081 Achn246881 Achn390681 Achn317841 Achn382711 Achn363021 Achn025031 Achn142171 Achn071361 Achn384171 Achn320161 Achn335511 Achn338101 Achn019591 Achn022521 Achn058911 Achn207921 Achn160881 Achn237051 Achn326031 Achn109121 Achn292681 Achn223501 Achn128191 Achn309681
Achn072641 Achn187181 Achn143721 Achn315981 Achn308631 Achn201671 Achn061531 Achn002771 Achn043431 Achn068021 Achn065001 Achn135631 Achn238771 Achn342961 Achn324511 Achn228001 Achn181991 Achn305931 Achn163951 Achn210051 Achn070691 Achn313241 Achn017851 Achn348931 Achn239771
Achn162521 Achn093971 Achn348271 Achn381191 Achn027421 Achn222521 Achn338201 Achn170581 Achn229761 Achn319711 Achn292441 Achn319091 Achn311451 Achn094741 Achn387061 Achn266821 Achn144601 Achn303081 Achn252211 Achn109701 Achn281941 Achn006641 Achn191331 Achn331001 Achn132201
Achn322501 Achn323611 Achn168861 Achn014821 Achn035471 Achn024991 Achn216401 Achn034551 Achn096841 Achn323931 Achn335631 Achn134111 Achn075591 Achn091781 Achn244971 Achn347771 Achn088571 Achn050981 Achn051861 Achn008261 Achn070781 Achn234171 Achn387561 Achn043091 Achn139551
Achn047091 Achn019211 Achn330361 Achn133441 Achn225091 Achn027641 Achn170901 Achn284681 Achn310131 Achn176381 Achn204031 Achn361501 Achn111871 Achn119981 Achn181871 Achn050521 Achn337681 Achn049281 Achn109291 Achn256431 Achn298291 Achn293271 Achn055741 Achn171131 Achn294151
Achn088111 Achn381571 Achn207011 Achn272621 Achn101661 Achn345931 Achn133221 Achn287181 Achn242921 Achn281981 Achn336601 Achn066591 Achn302481 Achn252951 Achn378171 Achn094861 Achn050561 Achn166481 Achn009851 Achn176321 Achn388891 Achn056901 Achn374031 Achn247501 Achn156261
Achn245011 Achn347871 Achn186231 Achn160741 Achn174731 Achn265271 Achn190661 Achn139251 Achn013111 Achn372681 Achn103601 Achn317521 Achn199881 Achn053281 Achn332541 Achn244801 Achn017501 Achn349461 Achn083921 Achn176141 Achn170261 Achn258631 Achn365701 Achn332631 Achn246001
Achn154031 Achn261651 Achn092301 Achn353571 Achn324991 Achn144711 Achn094961 Achn127291 Achn104561 Achn284231 Achn208881 Achn029711 Achn298001 Achn203691 Achn117191 Achn228141 Achn178371 Achn073851 Achn270111 Achn258061 Achn154981 Achn189791 Achn085561 Achn243041 Achn265501
Achn173871 Achn075111 Achn003211 Achn379981 Achn125371 Achn102821 Achn141401 Achn105811 Achn346881 Achn062301 Achn349381 Achn244281 Achn325691 Achn125381 Achn191031 Achn377381 Achn043061 Achn081561 Achn053531 Achn324581 Achn033121 Achn150111 Achn358811 Achn379191 Achn032911
Achn325161 Achn003301 Achn089751 Achn173841 Achn177631 Achn320061 Achn324671 Achn201041 Achn096671 Achn303861 Achn304001 Achn171961 Achn362381 Achn088991 Achn189311 Achn277551 Achn026651 Achn197121 Achn008731 Achn118501 Achn211141 Achn347891 Achn086781 Achn333201 Achn157581
Achn108161 Achn389651 Achn153821 Achn356371 Achn009131 Achn134681 Achn151001 Achn169321 Achn179741 Achn115261 Achn153231 Achn178261 Achn095781 Achn025091 Achn112231 Achn231971 Achn181591 Achn062791 Achn183661 Achn266611 Achn360111 Achn032781 Achn314811 Achn365491 Achn221431
Achn013791 Achn147411 Achn382891 Achn100041 Achn035441 Achn101601 Achn073311 Achn228091 Achn056581 Achn106091 Achn025671 Achn008421 Achn138981 Achn115091 Achn172381 Achn016911 Achn292221 Achn122281 Achn368071 Achn246531 Achn147431 Achn057511 Achn094731 Achn209101 Achn005371
Achn191371 Achn301021 Achn299211
